Carbohydrate-active enzymes of one genome, by CAZy family (locus or protein name [GenBank protein]).
Glycoside Hydrolases (GH) in 9 proteins; GlycosylTransferases (GT) in 18 proteins; Carbohydrate Esterases (CE) in 1 proteins; Carbohydrate-Binding Modules (CBM) in 5 proteins

GH3 (1): LP128_08235 (NagZ) [UZA44574.1]
GH23 (4): LP128_08745 [UZA44667.1]; LP128_04885 [UZA46453.1]; LP128_08450 [UZA44611.1]; LP128_11070 [UZA45076.1]
GH23+CBM50+CBM50+CBM50+CBM50+CBM50+CBM50 (1): LP128_09825 [UZA44853.1]
GH103 (2): LP128_05280 [UZA46528.1]; LP128_00725 [UZA45701.1]
GHnc (1): LP128_14150 [UZA47058.1]
GT2 (1): LP128_13135 [UZA45446.1]
GT2+GT2 (2): LP128_06750 [UZA46794.1]; LP128_13150 [UZA45449.1]
GT4 (3): LP128_07895 [UZA44513.1]; LP128_06740 [UZA46792.1]; LP128_06725 [UZA46789.1]
GT19 (1): LP128_02895 [UZA46091.1]
GT25 (2): LP128_06745 [UZA46793.1]; LP128_06735 [UZA46791.1]
GT28 (1): LP128_10530 (MurG) [UZA44974.1]
GT30 (1): LP128_10045 [UZA44889.1]
GT32 (1): LP128_06730 [UZA46790.1]
GT51 (3): LP128_03020 [UZA46111.1]; LP128_08730 (MrcB) [UZA44664.1]; LP128_04545 (MtgA) [UZA46933.1]
GT107+GT107 (1): LP128_12955 [UZA45412.1]
GT119 (2): LP128_12165 [UZA45268.1]; LP128_08080 (RodA) [UZA44548.1]
CE11 (1): LP128_11840 (LpxC) [UZA46994.1]
CBM50 (4): LP128_10810 [UZA45028.1]; LP128_00080 [UZA45586.1]; LP128_06800 [UZA46801.1]; LP128_01505 (LysM) [UZA45848.1]

Name of this entry: Moraxella bovis SAM57965.